N(7)-methylguanine-tRNA biosynthesis in Vanrija humicola

Class: tRNA modification. Proteins placed by automatic annotation (unreviewed entries).

Other members. Genes: VHUM_00108 (A0A7D8ZHE6)
